Organism: Bradyrhizobium australiense. Proteins placed by automatic annotation (unreviewed entries).

Sub-pathway: protein N(6)-(lipoyl)lysine from octanoyl-[acyl-carrier-protein]
Step 1 of 2: lipoyl(octanoyl) transferase (EC 2.3.1.181). Genes: lipB (HCN58_25480, A0A7Y4GVS7)
  octanoyl-[ACP] + L-lysyl-[protein] = N(6)-octanoyl-L-lysyl-[protein] + holo-[ACP] + H(+) [RHEA:17665]
Step 2 of 2: lipoyl synthase (EC 2.8.1.8). Genes: lipA (HCN58_25925, A0A7Y4LXX5)
  [[Fe-S] cluster scaffold protein carrying a second [4Fe-4S](2+) cluster] + N(6)-octanoyl-L-lysyl-[protein] + 2 oxidized [2Fe-2S]-[ferredoxin] + 2 S-adenosyl-L-methionine + 4 H(+) = [[Fe-S] cluster scaffold protein] + N(6)-[(R)-dihydrolipoyl]-L-lysyl-[protein] + 4 Fe(3+) + 2 hydrogen sulfide + 2 5'-deoxyadenosine + 2 L-methionine + 2 reduced [2Fe-2S]-[ferredoxin] [RHEA:16585]

Pathway: protein lipoylation via endogenous pathway (protein modification) in Bradyrhizobium australiense.
